Organism: Roseibium aggregatum. Proteins placed by automatic annotation (unreviewed entries).

Sub-pathway: isopentenyl diphosphate from 1-deoxy-D-xylulose 5-phosphate
Step 1 of 6: 1-deoxy-D-xylulose-5-phosphate reductoisomerase (EC 1.1.1.267). Genes: dxr (LAL4801_00895, A0A0M6XYI1)
  2-C-methyl-D-erythritol 4-phosphate + NADP(+) = 1-deoxy-D-xylulose 5-phosphate + NADPH + H(+) [RHEA:13717]
Step 3 of 6: 4-(cytidine 5'-diphospho)-2-C-methyl-D-erythritol kinase (EC 2.7.1.148). Genes: ispE (LAL4801_01250, A0A0M6XZC1)
  4-CDP-2-C-methyl-D-erythritol + ATP = 4-CDP-2-C-methyl-D-erythritol 2-phosphate + ADP + H(+) [RHEA:18437]
Step 4 of 6: 2-C-methyl-D-erythritol 2,4-cyclodiphosphate synthase (EC 4.6.1.12); 2-C-methyl-D-erythritol 4-phosphate cytidylyltransferase (EC 2.7.7.60). Genes: ispDF (LAL4801_00781, A0A0M6XWY5)
  4-CDP-2-C-methyl-D-erythritol 2-phosphate = 2-C-methyl-D-erythritol 2,4-cyclic diphosphate + CMP [RHEA:23864]
  2-C-methyl-D-erythritol 4-phosphate + CTP + H(+) = 4-CDP-2-C-methyl-D-erythritol + diphosphate [RHEA:13429]
Step 5 of 6: (E)-4-hydroxy-3-methylbut-2-enyl-diphosphate synthase (flavodoxin) (EC 1.17.7.3). Genes: ispG (LAL4801_04609, A0A0M6Y7U6)
  (2E)-4-hydroxy-3-methylbut-2-enyl diphosphate + oxidized [flavodoxin] + H2O + 2 H(+) = 2-C-methyl-D-erythritol 2,4-cyclic diphosphate + reduced [flavodoxin] [RHEA:43604]
Step 6 of 6: 4-hydroxy-3-methylbut-2-enyl diphosphate reductase (EC 1.17.7.4). Genes: ispH (LAL4801_03405, A0A0M6Y5J9)
  isopentenyl diphosphate + 2 oxidized [2Fe-2S]-[ferredoxin] + H2O = (2E)-4-hydroxy-3-methylbut-2-enyl diphosphate + 2 reduced [2Fe-2S]-[ferredoxin] + 2 H(+) [RHEA:24488]
  dimethylallyl diphosphate + 2 oxidized [2Fe-2S]-[ferredoxin] + H2O = (2E)-4-hydroxy-3-methylbut-2-enyl diphosphate + 2 reduced [2Fe-2S]-[ferredoxin] + 2 H(+) [RHEA:24825]

Pathway: isopentenyl diphosphate biosynthesis via DXP pathway (isoprenoid biosynthesis) in Roseibium aggregatum.
